Organism: Chara braunii
Source: MapMan bin assignment (PLAZA 5.0)

NADPH:cytochrome reductase (1):
CBR_g45849

MapMan bin: Cell wall organisation > lignin > monolignol biosynthesis > Cyt-P450 hydroxylase electron supply
Identifier: 21.6.1.10
Parent bin: Cell wall organisation > lignin > monolignol biosynthesis
Child terms with annotated genes: Cell wall organisation > lignin > monolignol biosynthesis > Cyt-P450 hydroxylase electron supply > NADPH:cytochrome P450 reductase (CPR) (1)
